Phytohormone action > cytokinin > transport
Acer truncatum, MapMan bin assignment (PLAZA 5.0)

Identifier: 11.4.4
Parent bin: Phytohormone action > cytokinin
Child terms with annotated genes: Phytohormone action > cytokinin > transport > cytokinin transporter (ABCG14) (1)

Phytohormone action > cytokinin > transport > cytokinin transporter (ABCG14) (1):
- Atru.chr11.1406
